Dimethylallyl diphosphate biosynthesis in Streptomyces kanasensis

Class: Isoprenoid biosynthesis. Proteins placed by automatic annotation (unreviewed entries).

Sub-pathway: dimethylallyl diphosphate from (2E)-4-hydroxy-3-methylbutenyl diphosphate
Step 1 of 1: 4-hydroxy-3-methylbut-2-enyl diphosphate reductase (EC 1.17.7.4). Genes: ispH (ATE80_03280, A0A124ED93)
  isopentenyl diphosphate + 2 oxidized [2Fe-2S]-[ferredoxin] + H2O = (2E)-4-hydroxy-3-methylbut-2-enyl diphosphate + 2 reduced [2Fe-2S]-[ferredoxin] + 2 H(+) [RHEA:24488]
  dimethylallyl diphosphate + 2 oxidized [2Fe-2S]-[ferredoxin] + H2O = (2E)-4-hydroxy-3-methylbut-2-enyl diphosphate + 2 reduced [2Fe-2S]-[ferredoxin] + 2 H(+) [RHEA:24825]

Sub-pathway: dimethylallyl diphosphate from isopentenyl diphosphate
Step 1 of 1: isopentenyl-diphosphate Delta-isomerase (EC 5.3.3.2). Genes: idi (ATE80_14445, A0A100Y5P5)
  isopentenyl diphosphate = dimethylallyl diphosphate [RHEA:23284]
